UDP-alpha-D-xylose biosynthesis in Candidatus Deianiraea vastatrix

Class: Nucleotide-sugar biosynthesis. Proteins placed by automatic annotation (unreviewed entries).

Other members. Genes: Deia_00517 (A0A5B8XG65)
